Gut microbiome atlas model msp_1858: genome-scale metabolic model of unclassified Clostridiales 2 (metagenomic species pangenome msp_1858)
An automatically built model of a metagenomic species pangenome from the Human Gut Microbiome Atlas. It has no gene rules.

The model has 1065 reactions, 1084 metabolites and 0 genes. Metabolites by compartment: cytosol 958, boundary 125, extracellularC 1.
The model file names no subsystems; reactions are grouped by the subsystem or pathway that their identifiers have in BiGG, VMH, KEGG or MetaCyc, so a group may be only a fragment of its pathway.

Subsystems (reactions, genes):
- Reactions with no subsystem: 320, 0
- Transport: 136, 0
- Exchange and demand reactions: 118, 0
- Fatty acid biosynthesis: 46, 0
- Pyrimidine metabolism: 34, 0
- Purine metabolism: 31, 0
- Cysteine and methionine metabolism: 23, 0
- Glycolysis / Gluconeogenesis: 18, 0
- Aminoacyl-tRNA biosynthesis: 16, 0
- One carbon pool by folate: 15, 0
- Arginine and proline metabolism: 14, 0
- Porphyrin and chlorophyll metabolism: 14, 0
- Starch and sucrose metabolism: 12, 0
- Nicotinate and nicotinamide metabolism: 10, 0
- Phenylalanine, tyrosine and tryptophan biosynthesis: 10, 0
- Terpenoid backbone biosynthesis: 10, 0
- Lysine biosynthesis: 10, 0
- Amino sugar and nucleotide sugar metabolism: 9, 0
- Thiamine metabolism: 9, 0
- Galactose metabolism: 8, 0
- Pentose phosphate pathway: 8, 0
- Pyruvate metabolism: 7, 0
- Glycine, serine and threonine metabolism: 7, 0
- Glycerolipid metabolism: 7, 0
- Peptidoglycan biosynthesis: 7, 0
- Alanine, aspartate and glutamate metabolism: 6, 0
- Benzoate degradation: 6, 0
- Selenocompound metabolism: 6, 0
- Pantothenate and CoA biosynthesis: 5, 0
- Glyoxylate and dicarboxylate metabolism: 5, 0
- Propanoate metabolism: 5, 0
- Valine, leucine and isoleucine biosynthesis: 5, 0
- Drug metabolism - other enzymes: 5, 0
- Phenylalanine metabolism: 4, 0
- Citrate cycle (TCA cycle): 4, 0
- Fructose and mannose metabolism: 4, 0
- Glycerophospholipid metabolism: 4, 0
- Tyrosine metabolism: 4, 0
- Histidine metabolism: 4, 0
- Primary bile acid biosynthesis: 4, 0
- Methane metabolism: 3, 0
- Riboflavin metabolism: 3, 0
- Vitamin B6 metabolism: 3, 0
- Taurine and hypotaurine metabolism: 3, 0
- Glutathione metabolism: 3, 0
- D-Glutamine and D-glutamate metabolism: 3, 0
- Pentose and glucuronate interconversions: 3, 0
- Streptomycin biosynthesis: 3, 0
- Sulfur metabolism: 3, 0
- Ubiquinone and other terpenoid-quinone biosynthesis: 3, 0
- D-Arginine and D-ornithine metabolism: 3, 0
- Nitrotoluene degradation: 3, 0
- Lysine degradation: 2, 0
- Nitrogen metabolism: 2, 0
- Carbon fixation in photosynthetic organisms: 2, 0
- D-Alanine metabolism: 2, 0
- Inositol phosphate metabolism: 2, 0
- Cyanoamino acid metabolism: 2, 0
- Butirosin and neomycin biosynthesis: 2, 0
- Naphthalene degradation: 2, 0
- adenosylcobalamin biosynthesis II (aerobic): 2, 0
- Fatty Acid Degradation: 2, 0
- superpathway of fatty acid biosynthesis II (plant): 2, 0
- Chloroalkane and chloroalkene degradation: 2, 0
- (aminomethyl)phosphonate degradation: 1, 0
- pyruvate fermentation to acetate and lactate I: 1, 0
- superoxide radicals degradation: 1, 0
- S-methyl-5-thio-alpha-D-ribose 1-phosphate degradation II: 1, 0
- pentose phosphate pathway (oxidative branch) I: 1, 0
- choline-O-sulfate degradation: 1, 0
- Butanoate metabolism: 1, 0
- Toluene degradation: 1, 0
- Synthesis and degradation of ketone bodies: 1, 0
- sedoheptulose bisphosphate bypass: 1, 0
- L-lysine biosynthesis I: 1, 0
- C5-Branched dibasic acid metabolism: 1, 0
- beta-Alanine metabolism: 1, 0
- methylglyoxal degradation VI: 1, 0
- Tryptophan metabolism: 1, 0
- superpathway of seleno-compound metabolism: 1, 0
- Sphingolipid metabolism: 1, 0
- Phenylpropanoid biosynthesis: 1, 0
- poly(ribitol phosphate) wall teichoic acid biosynthesis I (B. subtilis): 1, 0
- Biosynthesis of ansamycins: 1, 0
- kojibiose degradation: 1, 0
- long-chain fatty acid activation: 1, 0
- N-Glycan biosynthesis: 1, 0
- Glycosphingolipid biosynthesis - ganglio series: 1, 0
- UREA CYCLE: 1, 0
- vancomycin resistance I: 1, 0
- Ascorbate and aldarate metabolism: 1, 0
- Biosynthesis of unsaturated fatty acids: 1, 0
- enterobacterial common antigen biosynthesis: 1, 0
- superpathway of cytosolic glycolysis (plants), pyruvate dehydrogenase and TCA cycle: 1, 0
- palmitate biosynthesis I (animals and fungi): 1, 0
- superpathway of phospholipid biosynthesis I (bacteria): 1, 0
- sulfide oxidation III (persulfide dioxygenase): 1, 0
- ATP biosynthesis: 1, 0
- L-leucine degradation I: 1, 0

Biomass reaction Biomass_Bacteria: 54.613 H2O + 59.98 ATP + 0.001787 NAD + 4.5e-05 NADH + 0.000335 NADPH + 0.000112 NADP + 0.000168 CoA + 0.01128 NH3 + 0.000223 FAD + 0.000223 Pyridoxal phosphate + 0.000223 S-Adenosyl-L-methionine + 0.000279 Acetyl-CoA + 0.2557 L-Glutamate + 0.000223 Heme + 0.003008 Mn2+ + 0.5953 Glycine + 0.003008 Zn2+ + 0.4991 L-Alanine + 0.2091 GTP + 0.3334 L-Lysine + 0.2342 L-Aspartate + 0.000223 GSH + 0.00376 Sulfate + 0.2874 L-Arginine + 0.1298 CTP + 0.2557 L-Glutamine + 0.2097 L-Serine + 0.000223 TPP + 0.003008 Cu2+ + 0.1493 L-Methionine + 0.1401 UTP + 0.004512 Ca2+ + 0.05523 L-Tryptophan + 0.18 L-Phenylalanine + 0.134 L-Tyrosine + 3.1e-05 Malonyl-CoA + 9.8e-05 Succinyl-CoA + 0.08899 L-Cysteine + 0.000223 Tetrahydrofolate + 0.004512 Cl- + 0.4378 L-Leucine + 0.02481 dATP + 0.03327 Putrescine + 0.0921 L-Histidine + 0.000223 5-10-Methylenetetrahydrofolate + 0.2148 L-Proline + 0.2342 L-Asparagine + 0.003008 Co2+ + 0.4119 L-Valine + 0.2465 L-Threonine + 0.000223 10-Formyltetrahydrofolate + 0.000223 Chorismate + 0.000223 Riboflavin + 0.02561 dGTP + 0.007519 Mg + 0.006744 Spermidine + 0.2823 L-Isoleucine + 0.000223 5-Methyltetrahydrofolate + 0.02561 dCTP + 0.02481 TTP + 0.000223 Siroheme + 5.5e-05 Bactoprenyl diphosphate + 0.006767 Fe2+ + 0.006767 fe3 + 0.001345 two linked disacharide tripeptide murein units (uncrosslinked, middle of chain) + 0.000605 two disacharide linked murein units, tripeptide crosslinked tetrapeptide (A2pm->D-ala) (middle of chain) + 0.005381 two linked disacharide tetrapeptide murein units (uncrosslinked, middle of chain) + 0.005448 two disacharide linked murein units, tetrapeptide corsslinked tetrapeptide (A2pm->D-ala) (middle of chain) + 0.000673 three disacharide linked murein units (tetrapeptide crosslinked tetrapeptide (A2pm->D-ala) & tetrapeptide corsslinked tetrapeptide (A2pm->D-ala)) (middle of chain) => 59.81 ADP + 58.8062 Phosphate + 0.7498 PPi + 59.81 H+ + Biomass